Dimethylallyl diphosphate biosynthesis in Hymenobacter sediminicola

Class: Isoprenoid biosynthesis. Proteins placed by automatic annotation (unreviewed entries).

Sub-pathway: dimethylallyl diphosphate from (2E)-4-hydroxy-3-methylbutenyl diphosphate
Step 1 of 1: 4-hydroxy-3-methylbut-2-enyl diphosphate reductase (EC 1.17.7.4). Genes: ispH (H4317_13705, A0A7G7W4C3), ispH (H4317_15850, A0A7G7W5H3)
  dimethylallyl diphosphate + 2 oxidized [2Fe-2S]-[ferredoxin] + H2O = (2E)-4-hydroxy-3-methylbut-2-enyl diphosphate + 2 reduced [2Fe-2S]-[ferredoxin] + 2 H(+) [RHEA:24825]
  isopentenyl diphosphate + 2 oxidized [2Fe-2S]-[ferredoxin] + H2O = (2E)-4-hydroxy-3-methylbut-2-enyl diphosphate + 2 reduced [2Fe-2S]-[ferredoxin] + 2 H(+) [RHEA:24488]
